# RNA biosynthesis > RNA polymerase I-dependent transcription

Organism: Zea mays
Source: MapMan bin assignment (MapMan store resource 537)

RNA biosynthesis > RNA polymerase I-dependent transcription > basal transcription factor (TFIa/RRN3) (1):
- LOC100272544 (RNA polymerase I specific transcription initiation factor RRN3 protein)

RNA biosynthesis > RNA polymerase I-dependent transcription > transcription initiation factor (BRP1) (1):
- LOC542022 (uncharacterized LOC542022)

RNA biosynthesis > RNA polymerase I-dependent transcription > transcription initiation factor (CCG/MEE12) (1):
- LOC100501385 (uncharacterized LOC100501385)

RNA biosynthesis > RNA polymerase I-dependent transcription > regulatory protein (CBP) of CCG/MEE12 activity (2):
LOC100275443, LOC100276501

RNA biosynthesis > RNA polymerase I-dependent transcription > TFIf basal transcription factor heterodimer (6):
- Zm00001d030043
- LOC100284469 (uncharacterized LOC100284469)
- Zm00001d005104
- Zm00001d036896
- Zm00001d052381
- LOC100277277 (Mediator-associated protein 2)

RNA biosynthesis > RNA polymerase I-dependent transcription > transcription termination factor (TTF1) (1):
LOC100282699

Identifier: 15.2
Parent bin: RNA biosynthesis
Child terms with annotated genes: RNA biosynthesis > RNA polymerase I-dependent transcription > basal transcription factor (TFIa/RRN3) (1); RNA biosynthesis > RNA polymerase I-dependent transcription > transcription initiation factor (BRP1) (1); RNA biosynthesis > RNA polymerase I-dependent transcription > transcription initiation factor (CCG/MEE12) (1); RNA biosynthesis > RNA polymerase I-dependent transcription > regulatory protein (CBP) of CCG/MEE12 activity (2); RNA biosynthesis > RNA polymerase I-dependent transcription > TFIf basal transcription factor heterodimer (6); RNA biosynthesis > RNA polymerase I-dependent transcription > transcription termination factor (TTF1) (1)
